A KEGG organism pathway
Organism: Halomonas binhaiensis (Prokaryotes > Bacteria > other Gammaproteobacteria > Halomonas)
Genes are placed on KEGG's reference pathway by orthology. The organism may not use every step.

Genes
* E4T21_18470: DHH family phosphoesterase [K07462; EC 3.1.-.-]
* ssb (E4T21_02020): single-stranded DNA-binding protein [K03111]
* recF (E4T21_20380): DNA replication/repair protein RecF [K03629]
* recO (E4T21_07550): DNA repair protein RecO [K03584]
* recR (E4T21_06725): recombination protein RecR [K06187]
* recA (E4T21_17165): recombinase RecA [K03553]
* polA (E4T21_01480): DNA polymerase I [K02335; EC 2.7.7.7]
* ruvA (E4T21_10070): Holliday junction branch migration protein RuvA [K03550]
* ruvB (E4T21_10065): Holliday junction branch migration DNA helicase RuvB [K03551; EC 5.6.2.4]
* ruvC (E4T21_10075): crossover junction endodeoxyribonuclease RuvC [K01159; EC 3.1.21.10]
* recG (E4T21_20730): ATP-dependent DNA helicase RecG [K03655; EC 5.6.2.4]
* recB (E4T21_17400): exodeoxyribonuclease V subunit beta [K03582; EC 3.1.11.5]
* recC (E4T21_17395): exodeoxyribonuclease V subunit gamma [K03583; EC 3.1.11.5]
* recD (E4T21_17405): exodeoxyribonuclease V subunit alpha [K03581; EC 3.1.11.5]
* dnaE (E4T21_03020): DNA polymerase III subunit alpha [K02337; EC 2.7.7.7]
* dnaN (E4T21_20385): DNA polymerase III subunit beta [K02338; EC 2.7.7.7]
* dnaX (E4T21_06715): DNA polymerase III subunit gamma/tau [K02343; EC 2.7.7.7]
* E4T21_08305: DNA polymerase III subunit delta [K02340; EC 2.7.7.7]
* E4T21_07410: DNA polymerase III subunit delta' [K02341; EC 2.7.7.7]
* dnaQ (E4T21_08990): DNA polymerase III subunit epsilon [K02342; EC 2.7.7.7]
* E4T21_15285: 3'-5' exonuclease [K02342; EC 2.7.7.7]
* E4T21_17260: 3'-5' exonuclease [K02342; EC 2.7.7.7]
* E4T21_18035: DNA polymerase III subunit chi [K02339; EC 2.7.7.7]
* E4T21_03170: primosomal protein N' [K04066; EC 5.6.2.4]

The pathway described above: Homologous recombination - Halomonas binhaiensis
KEGG pathway hbh03440
Class: Genetic Information Processing > Replication and repair
